Organism: Davidia involucrata
Source: MapMan bin assignment (PLAZA 5.0)

Genes assigned to this bin (2):
- Dinv37748
- Dinv39063

MapMan bin: Cellular respiration > oxidative phosphorylation > NADH dehydrogenase complex > module N (electron input) > component NQO1
Identifier: 2.4.1.1.1
Parent bin: Cellular respiration > oxidative phosphorylation > NADH dehydrogenase complex > module N (electron input)
